MapMan bin: RNA processing > RNA 3'-end processing > mRNA polyadenylation > Cleavage Stimulatory Factor (CstF) complex > component CstF50
Species: Elaeis guineensis
Database: MapMan bin assignment (PLAZA 5.0)
Identifier: 16.3.1.3.3
Parent bin: RNA processing > RNA 3'-end processing > mRNA polyadenylation > Cleavage Stimulatory Factor (CstF) complex

Genes assigned to this bin (1):
- p5.00_sc00151_p0059
